5-methoxycarbonylmethyl-2-thiouridine-tRNA biosynthesis in Necator americanus

Class: tRNA modification. Proteins placed by automatic annotation (unreviewed entries).

Member: tRNA carboxymethyluridine synthase (EC 2.3.1.311). Genes: NECAME_06243 (W2TUF3)
  uridine(34) in tRNA + acetyl-CoA + S-adenosyl-L-methionine + H2O = 5-(carboxymethyl)uridine(34) in tRNA + 5'-deoxyadenosine + L-methionine + CoA + 2 H(+) [RHEA:61020]
Other members. Genes: NECAME_11956 (W2T232), NECAME_11701 (W2T312), NECAME_11702 (W2T5D7), NECAME_11703 (W2T601), NECAME_02528 (W2TCC6), NECAME_08113 (W2TKN6), NECAME_16524 (W2TW03), NECAME_16523 (W2TYB7)
